RNA biosynthesis > DNA-dependent RNA polymerase (Pol) complexes > Pol I catalytic components > subunit 2
Zostera marina, MapMan bin assignment (PLAZA 5.0)

Identifier: 15.1.1.2
Parent bin: RNA biosynthesis > DNA-dependent RNA polymerase (Pol) complexes > Pol I catalytic components

Genes assigned to this bin (1):
- Zosma02g18220
